A KEGG organism pathway
Organism: Hipposideros armiger (great roundleaf bat) (Eukaryotes > Animals > Mammals > Chiroptera)
Derived from the reference map by orthology, which does not show that the pathway is active here.

## Interactions and regulation (reference wiring, genes placed by orthology)
* Key: -> activation, -| inhibition, => induced expression, =| repressed expression, --- binding, -+- dissociation, ..> indirect effect, -/- lost interaction, ... state change.
* CXCL6 group (CXCL6, PPBP, CXCL8, CXCL9, CXCL10, CXCL11, CXCL12, CXCL13, CXCL16, CXCL14, XCL1, CX3CL1, CCL1, CCL5, CCL7, CCL8, CCL11, CCL17, CCL20, CCL22, CCL24, CCL25, CCL26, CCL27, CCL28, 109371834 [CXCL1_2_3], 109371836 [CXCL1_2_3], 109394813 [CXCL1_2_3], 109394820 [PF4], 109379755 [CCL3], 109379758 [CCL3], 109379751 [CCL4], 109374976 [CCL13], 109379750 [CCL15_23], 109371763 [CCL21], 109371781 [CCL27]) -> CXCR3 group (CXCR3, CXCR4, CXCR5, CXCR6, XCR1, CX3CR1, CCR8, CCR6, CCR9, CCR4, CCR7, CCR2, CCR5, CCR1, CCR3, CCR10, 109380534 [CXCR2], 109380537 [CXCR1]) (binding/association)
* CXCR3 group -> JAK2/JAK3; GNAI3/GNAI2/GNAI1
* CXCR3 group is linked to 109385746 [GNAQ] (relation type not given)
* JAK2/JAK3 -> STAT1/STAT2/STAT3 (phosphorylation)
* GNAI3/GNAI2/GNAI1 -| ADCY1 group (ADCY1, ADCY2, ADCY3, ADCY4, ADCY5, ADCY6, ADCY7, ADCY8, ADCY9)
* GNAI3/GNAI2/GNAI1 -> LYN group (LYN, HCK, FGR, SRC)
* GNAI3/GNAI2/GNAI1 -+- GNB1 group (GNB1, GNB2, GNB3, GNB4, GNB5, GNG2, GNG3, GNG4, GNG5, GNG7, GNG8, GNG11, GNG14, GNG13, GNGT1, GNGT2)
* ADCY1 group -> PRKACB/PRKACA via 3',5'-Cyclic AMP
* GNB1 group -> PREX1; PIK3CA group (PIK3CA, PIK3CD, PIK3CB, PIK3R3, PIK3R2, PIK3R1); PLCB4 group (PLCB4, PLCB1, PLCB2, PLCB3, PLCG1, PLCG2)
* PIK3CA group -> HRAS group (HRAS, KRAS, NRAS, 109385150 [HRAS]); PRKCZ (indirect effect)
* PIK3CA group -> AKT2 group (AKT2, AKT1, AKT3, 109385878 [AKT]); PREX1 via Phosphatidylinositol-3,4,5-trisphosphate
* PIK3CA group -> ITK
* PIK3CA group -> PTK2 (phosphorylation)
* PRKCZ -> MAPK3/MAPK1
* HRAS group -> RAF1/BRAF
* RAF1/BRAF -> MAP2K1 (phosphorylation)
* MAP2K1 -> MAPK3/MAPK1 (phosphorylation)
* PREX1 -> RAC1/RAC2/RAC3
* RAC1/RAC2/RAC3 -> PAK1 (indirect effect)
* AKT2 group ..> CHUK/IKBKB/IKBKG (phosphorylation)
* AKT2 group -| GSK3A/GSK3B; FOXO3 (phosphorylation)
* CHUK/IKBKB/IKBKG phosphorylates NFKBIA/NFKBIB
* NFKBIA/NFKBIB -+- NFKB1/RELA
* ITK -> VAV1 group (VAV1, VAV2, 109374297 [VAV], 109375381 [VAV])
* VAV1 group -> RAC1/RAC2/RAC3; RHOA
* VAV1 group -> CDC42 (indirect effect)
* CDC42 -> PAK1; WAS; the complex of PARD3 + PRKCZ + TIAM1
* RHOA -> ROCK1/ROCK2
* PTK2 -> 109386147 [PXN]/109386148 [PXN] (phosphorylation)
* PTK2 --- BCAR1
* BCAR1 --- CRKL/CRK
* PLCB4 group -> D-myo-Inositol 1,4,5-trisphosphate
* PLCB4 group -> PRKCB/PRKCD via Diacylglycerol
* PRKCB/PRKCD -> NCF1; PTK2B (indirect effect)
* PTK2B -> the complex of PTK2 + CRKL/CRK + BCAR1 + 109386147 [PXN]/109386148 [PXN]
* LYN group -> SHC1 group (SHC1, SHC2, SHC3, SHC4); ITK
* LYN group -> PIK3CA group; the complex of DOCK2 + ELMO1; PTK2B; PTK2 (phosphorylation)
* LYN group is linked to PIK3CG/PIK3R6/PIK3R5 (relation type not given)
* SHC1 group --- GRB2
* GRB2 --- SOS2/SOS1
* SOS2/SOS1 -> HRAS group (indirect effect)
* PIK3CG/PIK3R6/PIK3R5 is linked to Phosphatidylinositol-3,4,5-trisphosphate (relation type not given)
* PIK3CG/PIK3R6/PIK3R5 is linked to ITK, PTK2, HRAS group and PRKCZ (relation type not given)
* the complex of DOCK2 + ELMO1 -> RAC1/RAC2/RAC3
* PTK2B --- 109386147 [PXN]/109386148 [PXN]; CRKL/CRK
* 109385746 [GNAQ] is linked to PLCB4 group (relation type not given)
* GRK1 group (GRK1, GRK7, GRK2, GRK3, GRK5, GRK6, GRK4) phosphorylates CXCR3 group
* TIAM1 -> RAC1/RAC2/RAC3
* ARRB1/ARRB2 --- CXCR3 group
* Diacylglycerol -> RASGRP2 (indirect effect)
* RASGRP2 -> RAP1A/RAP1B
* RAP1A/RAP1B -> CDC42 (indirect effect)
* Calcium cation -> RASGRP2 (indirect effect)
* Calcium cation -> PRKCB/PRKCD

## Genes
* CXCL9 (109371166): C-X-C motif chemokine 9 [K05416]
* CXCL10 (109371167): C-X-C motif chemokine 10 [K12671]
* CXCL11 (109371169): C-X-C motif chemokine 11 [K12672]
* 109371763: C-C motif chemokine 21 [K16062]
* CCL27 (109371780): LOW QUALITY PROTEIN: C-C motif chemokine 27 [K16598]
* 109371781: C-C motif chemokine 27 [K16598]
* 109371834: C-X-C motif chemokine 1/2/3 [K05505]
* 109371836: C-X-C motif chemokine 1/2/3 [K05505]
* GNG11 (109371938): guanine nucleotide-binding protein G(I)/G(S)/G(O) subunit gamma-11 [K04546]
* GNGT1 (109371939): guanine nucleotide-binding protein G(T) subunit gamma-T1 [K04548]
* GNG8 (109372215): guanine nucleotide-binding protein G(I)/G(S)/G(O) subunit gamma-8 [K04544]
* ADCY8 (109372359): adenylate cyclase type 8 [K08048; EC 4.6.1.1]
* NFKB1 (109372541): nuclear factor NF-kappa-B p105 subunit isoform X1 [K02580]
* GNB4 (109372679): guanine nucleotide-binding protein subunit beta-4 [K04538]
* PIK3CA (109372681): phosphatidylinositol 4,5-bisphosphate 3-kinase catalytic subunit alpha isoform isoform X1 [K00922; EC 2.7.1.153]
* ADCY1 (109373011): adenylate cyclase type 1 [K08041; EC 4.6.1.1]
* CCL5 (109373168): C-C motif chemokine 5 [K12499]
* RAP1A (109373546): ras-related protein Rap-1A isoform X1 [K04353]
* GNB3 (109373669): guanine nucleotide-binding protein G(I)/G(S)/G(T) subunit beta-3 [K07825]
* PIK3R3 (109373811): phosphatidylinositol 3-kinase regulatory subunit gamma isoform X1 [K02649]
* 109374297: guanine nucleotide exchange factor VAV [K05730]
* GSK3A (109374469): glycogen synthase kinase-3 alpha [K08822; EC 2.7.11.26]
* WAS (109374777): wiskott-Aldrich syndrome protein isoform X1 [K05747]
* AKT2 (109374859): RAC-beta serine/threonine-protein kinase [K04456; EC 2.7.11.1]
* GNB2 (109374903): guanine nucleotide-binding protein G(I)/G(S)/G(T) subunit beta-2 [K04537]
* CCL11 (109374972): eotaxin [K16597]
* CCL7 (109374973): C-C motif chemokine 7 [K05509]
* CCL8 (109374975): C-C motif chemokine 8 [K16596]
* 109374976: C-C motif chemokine 13-like [K16595]
* CCL1 (109374977): C-C motif chemokine 1 [K05514]
* CCR5 (109375175): C-C chemokine receptor type 5 [K04180]
* SOS2 (109375221): son of sevenless homolog 2 [K03099]
* CCR2 (109375227): C-C chemokine receptor type 2 isoform X1 [K04177]
* CCR1 (109375268): C-C chemokine receptor type 1 [K04176]
* GNAI3 (109375288): guanine nucleotide-binding protein G(k) subunit alpha [K04630]
* 109375381: guanine nucleotide exchange factor VAV [K05730]
* XCR1 (109375627): chemokine XC receptor 1 [K04193]
* CCR3 (109375636): C-C chemokine receptor type 3 [K04178]
* HRAS (109375639): GTPase HRas isoform X1 [K02833]
* PIK3CG (109375969): phosphatidylinositol 4,5-bisphosphate 3-kinase catalytic subunit gamma isoform [K21289; EC 2.7.1.153]
* ADCY2 (109375976): adenylate cyclase type 2 [K08042; EC 4.6.1.1]
* PAK1 (109376015): serine/threonine-protein kinase PAK 1 [K04409; EC 2.7.11.1]
* RHOA (109376114): transforming protein RhoA isoform X1 [K04513]
* CRKL (109376239): crk-like protein [K04438]
* CCR9 (109376784): C-C chemokine receptor type 9 isoform X1 [K04184]
* CXCR6 (109376804): C-X-C chemokine receptor type 6 isoform X1 [K04191]
* SHC3 (109376923): SHC-transforming protein 3 [K17448]
* NRAS (109377015): GTPase NRas [K07828]
* CXCL13 (109377100): C-X-C motif chemokine 13 [K10032]
* SRC (109377191): proto-oncogene tyrosine-protein kinase Src isoform X1 [K05704; EC 2.7.10.2]
* IKBKG (109377344): NF-kappa-B essential modulator isoform X1 [K07210]
* GNAI2 (109377665): guanine nucleotide-binding protein G(i) subunit alpha-2 [K04630]
* CCR4 (109377939): C-C chemokine receptor type 4 [K04179]
* VAV1 (109378054): proto-oncogene vav [K05730]
* PLCG2 (109378365): 1-phosphatidylinositol 4,5-bisphosphate phosphodiesterase gamma-2 [K05859; EC 3.1.4.11]
* PLCB4 (109378976): 1-phosphatidylinositol 4,5-bisphosphate phosphodiesterase beta-4 [K05858; EC 3.1.4.11]
* PLCB1 (109378977): 1-phosphatidylinositol 4,5-bisphosphate phosphodiesterase beta-1 [K05858; EC 3.1.4.11]
* DOCK2 (109379373): dedicator of cytokinesis protein 2 [K12367]
* PTK2B (109379535): protein-tyrosine kinase 2-beta isoform X1 [K05871; EC 2.7.10.2]
* CHUK (109379632): inhibitor of nuclear factor kappa-B kinase subunit alpha isoform X1 [K04467; EC 2.7.11.10]
* 109379750: C-C motif chemokine 15/23 [K05511]
* 109379751: C-C motif chemokine 4 [K12964]
* 109379755: regakine-1-like [K05408]
* 109379758: C-C motif chemokine 3-like [K05408]
* PLCG1 (109379925): 1-phosphatidylinositol 4,5-bisphosphate phosphodiesterase gamma-1 isoform X1 [K01116; EC 3.1.4.11]
* RAC1 (109380150): ras-related C3 botulinum toxin substrate 1 [K04392]
* 109380534: C-X-C chemokine receptor type 2 [K05050]
* 109380537: C-X-C chemokine receptor type 1 [K04175]
* CCR7 (109380674): C-C chemokine receptor type 7 [K04182]
* GNGT2 (109380824): guanine nucleotide-binding protein G(I)/G(S)/G(O) subunit gamma-T2 [K04549]
* AKT1 (109381083): RAC-alpha serine/threonine-protein kinase [K04456; EC 2.7.11.1]
* VAV2 (109381168): guanine nucleotide exchange factor VAV2 isoform X1 [K05730]
* PIK3CD (109381238): phosphatidylinositol 4,5-bisphosphate 3-kinase catalytic subunit delta isoform [K00922; EC 2.7.1.153]
* RAP1B (109381707): ras-related protein Rap-1b isoform X1 [K07836]
* PREX1 (109381865): phosphatidylinositol 3,4,5-trisphosphate-dependent Rac exchanger 1 protein [K12365]
* JAK3 (109382346): tyrosine-protein kinase JAK3 [K11218; EC 2.7.10.2]
* PIK3R2 (109382484): phosphatidylinositol 3-kinase regulatory subunit beta [K02649]
* CXCL14 (109382623): C-X-C motif chemokine 14 [K10033]
* GRK5 (109382992): G protein-coupled receptor kinase 5 [K08291; EC 2.7.11.16]
* ADCY7 (109383261): adenylate cyclase type 7 isoform X1 [K08047; EC 4.6.1.1]
* GRB2 (109383688): growth factor receptor-bound protein 2 isoform X1 [K04364]
* NFKBIA (109383860): NF-kappa-B inhibitor alpha [K04734]
* GRK1 (109383915): rhodopsin kinase [K00909; EC 2.7.11.14]
* PLCB2 (109383976): LOW QUALITY PROTEIN: 1-phosphatidylinositol 4,5-bisphosphate phosphodiesterase beta-2 [K05858; EC 3.1.4.11]
* GNG3 (109384198): guanine nucleotide-binding protein G(I)/G(S)/G(O) subunit gamma-3 [K04540]
* BAD (109384256): bcl2-associated agonist of cell death [K02158]
* GRK2 (109384296): beta-adrenergic receptor kinase 1 [K00910; EC 2.7.11.15]
* RELA (109384322): transcription factor p65 isoform X1 [K04735]
* RASGRP2 (109384326): RAS guanyl-releasing protein 2 [K12361]
* PLCB3 (109384329): 1-phosphatidylinositol 4,5-bisphosphate phosphodiesterase beta-3 isoform X1 [K05858; EC 3.1.4.11]
* GNG2 (109384336): guanine nucleotide-binding protein G(I)/G(S)/G(O) subunit gamma-2 [K07826]
* HCK (109384426): tyrosine-protein kinase HCK isoform X1 [K08893; EC 2.7.10.2]
* JAK2 (109384506): tyrosine-protein kinase JAK2 isoform X1 [K04447; EC 2.7.10.2]
* RAF1 (109384548): RAF proto-oncogene serine/threonine-protein kinase isoform X1 [K04366; EC 2.7.11.1]
* GRK7 (109384568): LOW QUALITY PROTEIN: rhodopsin kinase [K00909; EC 2.7.11.14]
* BCAR1 (109384807): breast cancer anti-estrogen resistance protein 1 isoform X1 [K05726]
* NCF1 (109384978): neutrophil cytosol factor 1 isoform X1 [K08011]
* CCL24 (109384985): C-C motif chemokine 24 [K21097]
* CCL26 (109384986): C-C motif chemokine 26 [K21096]
* 109385150: GTPase HRas-like [K02833]
* ADCY3 (109385186): adenylate cyclase type 3 isoform X1 [K08043; EC 4.6.1.1]
* MAP2K1 (109385252): dual specificity mitogen-activated protein kinase kinase 1 isoform X1 [K04368; EC 2.7.12.2]
* XCL1 (109385334): lymphotactin isoform X1 [K05507]
* AKT3 (109385353): RAC-gamma serine/threonine-protein kinase isoform X1 [K04456; EC 2.7.11.1]
* GNG5 (109385438): guanine nucleotide-binding protein G(I)/G(S)/G(O) subunit gamma-5 [K04542]
* PRKACB (109385440): cAMP-dependent protein kinase catalytic subunit beta isoform X1 [K04345; EC 2.7.11.11]
* SOS1 (109385471): son of sevenless homolog 1 isoform X1 [K03099]
* CXCR3 (109385587): C-X-C chemokine receptor type 3 isoform X1 [K04188]
* 109385746: guanine nucleotide-binding protein G(q) subunit alpha-like [K04634]
* MAPK3 (109385803): mitogen-activated protein kinase 3 isoform X1 [K04371; EC 2.7.11.24]
* GNG13 (109385811): guanine nucleotide-binding protein G(I)/G(S)/G(O) subunit gamma-13 [K04547]
* 109385878: RAC-beta serine/threonine-protein kinase-like isoform X1 [K04456; EC 2.7.11.1]
* 109386147: paxillin [K05760]
* 109386148: paxillin [K05760]
* IKBKB (109386279): inhibitor of nuclear factor kappa-B kinase subunit beta isoform X1 [K07209; EC 2.7.11.10]
* ARRB1 (109386336): beta-arrestin-1 isoform X1 [K04439]
* PRKCB (109386578): protein kinase C beta type isoform X1 [K19662; EC 2.7.11.13]
* ROCK2 (109386644): rho-associated protein kinase 2 [K17388; EC 2.7.11.39]
* FGR (109386779): tyrosine-protein kinase Fgr [K08891; EC 2.7.10.2]
* CRK (109386906): adapter molecule crk isoform X1 [K04438]
* ADCY5 (109387200): adenylate cyclase type 5 [K08045; EC 4.6.1.1]
* GNG4 (109387705): guanine nucleotide-binding protein G(I)/G(S)/G(O) subunit gamma-4 [K04541]
* PARD3 (109388150): partitioning defective 3 homolog [K04237]
* GSK3B (109388396): glycogen synthase kinase-3 beta isoform X1 [K03083; EC 2.7.11.26]
* ROCK1 (109388840): rho-associated protein kinase 1 isoform X1 [K04514; EC 2.7.11.39]
* ITK (109388902): tyrosine-protein kinase ITK/TSK [K07363; EC 2.7.10.2]
* KRAS (109389264): GTPase KRas isoform X1 [K07827]
* GRK6 (109389794): G protein-coupled receptor kinase 6 isoform X1 [K08291; EC 2.7.11.16]
* ELMO1 (109389817): engulfment and cell motility protein 1 isoform X1 [K12366]
* CCL20 (109390508): C-C motif chemokine 20 isoform X1 [K14625]
* GNG7 (109390646): guanine nucleotide-binding protein G(I)/G(S)/G(O) subunit gamma-7 [K04543]
* SHC2 (109390676): SHC-transforming protein 2 isoform X1 [K17447]
* PTK2 (109390857): focal adhesion kinase 1 isoform X1 [K05725; EC 2.7.10.2]
* GRK4 (109390911): G protein-coupled receptor kinase 4 isoform X1 [K08291; EC 2.7.11.16]
* PRKCZ (109391154): protein kinase C zeta type isoform X1 [K18952; EC 2.7.11.13]
* GNB1 (109391171): guanine nucleotide-binding protein G(I)/G(S)/G(T) subunit beta-1 [K04536]
* FOXO3 (109391421): forkhead box protein O3 [K09408]
* CCR6 (109391678): C-C chemokine receptor type 6 [K04181]
* ADCY9 (109392133): adenylate cyclase type 9 [K08049; EC 4.6.1.1]
* CXCR4 (109392711): C-X-C chemokine receptor type 4 [K04189]
* CCL28 (109392845): C-C motif chemokine 28 isoform X1 [K05513]
* GNAI1 (109392892): guanine nucleotide-binding protein G(i) subunit alpha-1 [K04630]
* RAC3 (109393041): ras-related C3 botulinum toxin substrate 3 isoform X1 [K07861]
* ADCY6 (109393238): adenylate cyclase type 6 isoform X1 [K08046; EC 4.6.1.1]
* STAT1 (109393276): signal transducer and activator of transcription 1-alpha/beta [K11220]
* SHC1 (109393422): SHC-transforming protein 1 isoform X1 [K06279]
* CX3CR1 (109393464): CX3C chemokine receptor 1 [K04192]
* CCR8 (109393480): C-C chemokine receptor type 8 [K04183]
* TIAM1 (109393508): T-lymphoma invasion and metastasis-inducing protein 1 [K05731]
* ADCY4 (109393593): adenylate cyclase type 4 [K08044; EC 4.6.1.1]
* CXCR5 (109393894): C-X-C chemokine receptor type 5 [K04190]
* PIK3CB (109394108): phosphatidylinositol 4,5-bisphosphate 3-kinase catalytic subunit beta isoform [K00922; EC 2.7.1.153]
* GRK3 (109394134): beta-adrenergic receptor kinase 2 [K00910; EC 2.7.11.15]
* PRKACA (109394225): cAMP-dependent protein kinase catalytic subunit alpha isoform X1 [K04345; EC 2.7.11.11]
* GNG14 (109394259): uncharacterized LOC105372280 homolog [K04347]
* LYN (109394449): tyrosine-protein kinase Lyn [K05854; EC 2.7.10.2]
* SHC4 (109394486): SHC-transforming protein 4 isoform X1 [K17449]
* RAC2 (109394502): ras-related C3 botulinum toxin substrate 2 [K07860]
* GNB5 (109394673): guanine nucleotide-binding protein subunit beta-5 isoform X1 [K04539]
* CXCL16 (109394681): C-X-C motif chemokine 16 [K10035]
* ARRB2 (109394691): beta-arrestin-2 isoform X1 [K04439]
* 109394813: C-X-C motif chemokine 1/2/3 [K05505]
* PPBP (109394815): platelet basic protein isoform X1 [K10029]
* CXCL6 (109394816): C-X-C motif chemokine 5/6 [K05506]
* CXCL8 (109394819): interleukin-8 [K10030]
* 109394820: platelet factor 4-like [K05407]
* MAPK1 (109394900): mitogen-activated protein kinase 1 [K04371; EC 2.7.11.24]
* PIK3R6 (109395140): phosphoinositide 3-kinase regulatory subunit 6 isoform X1 [K21290]
* PIK3R5 (109395146): phosphoinositide 3-kinase regulatory subunit 5 isoform X1 [K21290]
* NFKBIB (109395326): NF-kappa-B inhibitor beta [K02581]
* BRAF (109395605): serine/threonine-protein kinase B-raf isoform X1 [K04365; EC 2.7.11.1]
* CCL17 (109395623): C-C motif chemokine 17 isoform X1 [K21083]
* CX3CL1 (109395633): fractalkine [K05508]
* CCL22 (109395637): C-C motif chemokine 22 [K21095]
* CCR10 (109395756): C-C chemokine receptor type 10 isoform X1 [K04185]
* STAT3 (109395763): signal transducer and activator of transcription 3 isoform X1 [K04692]
* PIK3R1 (109395865): phosphatidylinositol 3-kinase regulatory subunit alpha isoform X1 [K02649]
* CXCL12 (109395869): stromal cell-derived factor 1 isoform X1 [K10031]
* PRKCD (109395953): protein kinase C delta type isoform X1 [K06068; EC 2.7.11.13]
* CCL25 (109396102): C-C motif chemokine 25 isoform X1 [K13072]
* CDC42 (109396744): cell division control protein 42 homolog isoform X1 [K04393]
* STAT2 (109396910): signal transducer and activator of transcription 2 isoform X1 [K11221]

## Compounds on the reference map, across all species
Calcium cation; Diacylglycerol; 3',5'-Cyclic AMP; D-myo-Inositol 1,4,5-trisphosphate; Phosphatidylinositol-3,4,5-trisphosphate

The pathway described above: Chemokine signaling pathway - Hipposideros armiger (great roundleaf bat)
KEGG pathway hai04062
Class: Organismal Systems > Immune system

Inflammatory immune response requires the recruitment of leukocytes to the site of inflammation upon foreign insult. Chemokines are small chemoattractant peptides that provide directional cues for the cell trafficking and thus are vital for protective host response. In addition, chemokines regulate plethora of biological processes of hematopoietic cells to lead cellular activation, differentiation and survival. The chemokine signal is transduced by chemokine receptors (G-protein coupled receptors) expressed on the immune cells. After receptor activation, the alpha- and beta-gamma-subunits of G protein dissociate to activate diverse downstream pathways resulting in cellular polarization and actin reorganization. Various members of small GTPases are involved in this process. Induction of nitric oxide and production of reactive oxygen species are as well regulated by chemokine signal via calcium mobilization and diacylglycerol production.

## Related pathways
* MAPK signaling pathway; Cytokine-cytokine receptor interaction; Ubiquitin mediated proteolysis; JAK-STAT signaling pathway; Leukocyte transendothelial migration; Regulation of actin cytoskeleton
